Nutrient uptake > phosphorus assimilation > phosphate homeostasis > E3 ubiquitin ligase (NLA)
Setaria italica, MapMan bin assignment (PLAZA 5.0)

Identifier: 25.3.3.2
Parent bin: Nutrient uptake > phosphorus assimilation > phosphate homeostasis

Genes assigned to this bin (2):
- Seita.2G428600
- Seita.9G153500
